# Multi-process regulation > RAM (Regulation of Ace2 and Morphogenesis) signalling > scaffold component (FRY)

Organism: Lonicera japonica
Source: MapMan bin assignment (PLAZA 5.0)

Genes assigned to this bin (1):
- Lj4C126G12

Identifier: 27.12.5
Parent bin: Multi-process regulation > RAM (Regulation of Ace2 and Morphogenesis) signalling
